A KEGG organism pathway
Organism: Rhodoferax sediminis CHu59-6-5 (Prokaryotes > Bacteria > Betaproteobacteria > Rhodoferax)
Derived from the reference map by orthology, which does not show that the pathway is active here.

## Reaction sequence 1 (genes listed for only part of it)
Step 1: GTP => Formamidopyrimidine nucleoside triphosphate. GTP + H2O <=> Formamidopyrimidine nucleoside triphosphate (R00428, EC 3.5.4.16). Catalysed by GTP cyclohydrolase IA: EUB48_00320, EUB48_04740.
Step 2: Formamidopyrimidine nucleoside triphosphate => 2,5-Diaminopyrimidine nucleoside triphosphate. Formamidopyrimidine nucleoside triphosphate + H2O <=> 2,5-Diaminopyrimidine nucleoside triphosphate + Formate (R05046, EC 3.5.4.16). Catalysed by GTP cyclohydrolase IA: EUB48_00320, EUB48_04740.
Step 3: 2,5-Diaminopyrimidine nucleoside triphosphate <=> 2,5-Diamino-6-(5'-triphosphoryl-3',4'-trihydroxy-2'-oxopentyl)-amino-4-oxopyrimidine (R05048, EC 3.5.4.16). Catalysed by GTP cyclohydrolase IA: EUB48_00320, EUB48_04740.
Step 4: 2,5-Diamino-6-(5'-triphosphoryl-3',4'-trihydroxy-2'-oxopentyl)-amino-4-oxopyrimidine => 7,8-Dihydroneopterin 3'-triphosphate. 7,8-Dihydroneopterin 3'-triphosphate + H2O <=> 2,5-Diamino-6-(5'-triphosphoryl-3',4'-trihydroxy-2'-oxopentyl)-amino-4-oxopyrimidine (R04639, EC 3.5.4.16). Catalysed by GTP cyclohydrolase IA: EUB48_00320, EUB48_04740.
Step 5: 7,8-Dihydroneopterin 3'-triphosphate => Dihydroneopterin phosphate. 7,8-Dihydroneopterin 3'-triphosphate + H2O <=> Dihydroneopterin phosphate + Diphosphate (R04638, EC 3.6.1.67). Catalysed by dihydroneopterin triphosphate diphosphatase: nudB (EUB48_04725).
Step 6: Dihydroneopterin phosphate => 7,8-Dihydroneopterin. Reaction R04621. No gene is listed for this step.
- Alternative to steps 5-6: 7,8-Dihydroneopterin 3'-triphosphate => 7,8-Dihydroneopterin. 7,8-Dihydroneopterin 3'-triphosphate + 3 H2O <=> 7,8-Dihydroneopterin + 3 Orthophosphate (R04620, EC 3.1.3.1). Catalysed by alkaline phosphatase D: EUB48_09125.
Step 7: 7,8-Dihydroneopterin => 6-(Hydroxymethyl)-7,8-dihydropterin. 7,8-Dihydroneopterin <=> Glycolaldehyde + 6-(Hydroxymethyl)-7,8-dihydropterin (R03504, EC 4.1.2.25). Catalysed by 7,8-dihydroneopterin aldolase/epimerase/oxygenase: EUB48_02460.
Step 8: 6-(Hydroxymethyl)-7,8-dihydropterin => 6-Hydroxymethyl-7,8-dihydropterin diphosphate. ATP + 6-(Hydroxymethyl)-7,8-dihydropterin <=> AMP + 6-Hydroxymethyl-7,8-dihydropterin diphosphate (R03503, EC 2.7.6.3). Catalysed by 2-amino-4-hydroxy-6-hydroxymethyldihydropteridine diphosphokinase: folK (EUB48_06285).
Step 9: From the product of step 7: 6-(Hydroxymethyl)-7,8-dihydropterin => Dihydropteroate. 6-(Hydroxymethyl)-7,8-dihydropterin + 4-Aminobenzoate <=> Dihydropteroate + H2O (R03066, EC 2.5.1.15). Catalysed by dihydropteroate synthase: folP (EUB48_09360).
Step 10: From the product of step 8: 6-Hydroxymethyl-7,8-dihydropterin diphosphate => Dihydropteroate. 6-Hydroxymethyl-7,8-dihydropterin diphosphate + 4-Aminobenzoate <=> Diphosphate + Dihydropteroate (R03067, EC 2.5.1.15). Catalysed by dihydropteroate synthase: folP.
Step 11: Dihydropteroate => Dihydrofolate. ATP + Dihydropteroate + L-Glutamate <=> ADP + Orthophosphate + Dihydrofolate (R02237, EC 6.3.2.12, 6.3.2.17). Catalysed by dihydrofolate synthase / folylpolyglutamate synthase: folC (EUB48_16815).
Step 12: Dihydrofolate <=> Tetrahydrofolate. Tetrahydrofolate + NAD+ <=> Dihydrofolate + NADH + H+ (R00936, EC 1.5.1.3). Catalysed by dihydrofolate reductase: EUB48_06920. Alternatively: Tetrahydrofolate + NADP+ <=> Dihydrofolate + NADPH + H+ (R00939, EC 1.5.1.3). Catalysed by dihydrofolate reductase: EUB48_06920.

## Reaction sequence 2
Step 1: GTP => (8S)-3',8-Cyclo-7,8-dihydroguanosine 5'-triphosphate. GTP + S-Adenosyl-L-methionine + Reduced acceptor <=> (8S)-3',8-Cyclo-7,8-dihydroguanosine 5'-triphosphate + 5'-Deoxyadenosine + L-Methionine + Acceptor (R09394, EC 4.1.99.22). Catalysed by GTP 3',8-cyclase: moaA (EUB48_09630).
Step 2: (8S)-3',8-Cyclo-7,8-dihydroguanosine 5'-triphosphate => Precursor Z. (8S)-3',8-Cyclo-7,8-dihydroguanosine 5'-triphosphate + H2O <=> Precursor Z + Diphosphate (R11372, EC 4.6.1.17). Catalysed by cyclic pyranopterin monophosphate synthase: moaC (EUB48_00640).
Step 3: Precursor Z => Molybdopterin. Precursor Z + 2 Thiocarboxy-[sulfur-carrier protein] <=> Molybdopterin + 2 Sulfur-carrier protein (R09395, EC 2.8.1.12). Catalysed by molybdopterin synthase catalytic subunit: EUB48_12280.
Step 4: Molybdopterin => Adenylated molybdopterin. ATP + Molybdopterin <=> Diphosphate + Adenylated molybdopterin (R09726, EC 2.7.7.75). Catalysed by molybdopterin adenylyltransferase: EUB48_14265.
Step 5: Adenylated molybdopterin => Molybdoenzyme molybdenum cofactor. Adenylated molybdopterin + Molybdate <=> Molybdoenzyme molybdenum cofactor + AMP + H2O (R09735, EC 2.10.1.1). Catalysed by molybdopterin molybdotransferase: EUB48_09620, EUB48_12290.

## Further reactions
- GTP => 2,5-Diamino-6-(5-phospho-D-ribosylamino)pyrimidin-4(3H)-one. GTP + 4 H2O <=> Formate + 2,5-Diamino-6-(5-phospho-D-ribosylamino)pyrimidin-4(3H)-one + 2 Orthophosphate (R00425, EC 3.5.4.25). Catalysed by 3,4-dihydroxy 2-butanone 4-phosphate synthase / GTP cyclohydrolase II: ribB (EUB48_07660).
- 7-Cyano-7-carbaguanine => 7-Aminomethyl-7-carbaguanine. 7-Aminomethyl-7-carbaguanine + 2 NADP+ <=> 7-Cyano-7-carbaguanine + 2 NADPH + 2 H+ (R07605, EC 1.7.1.13). Catalysed by 7-cyano-7-deazaguanine reductase: queF (EUB48_17710).
- 7,8-Dihydroneopterin => 7,8-Dihydroxanthopterin. 7,8-Dihydroneopterin + Oxygen <=> 7,8-Dihydroxanthopterin + Formate + Glycolaldehyde (R11037, EC 1.13.11.81). Catalysed by 7,8-dihydroneopterin aldolase/epimerase/oxygenase: EUB48_02460.
- 7,8-Dihydroneopterin <=> 7,8-Dihydromonapterin (R11073, EC 5.1.99.8). Catalysed by 7,8-dihydroneopterin aldolase/epimerase/oxygenase: EUB48_02460.
- Dihydrofolate <=> Folate. Dihydrofolate + NAD+ <=> Folate + NADH + H+ (R02235, EC 1.5.1.3). Catalysed by dihydrofolate reductase: EUB48_06920.
- Folate => Tetrahydrofolate. Tetrahydrofolate + 2 NAD+ <=> Folate + 2 NADH + 2 H+ (R00937, EC 1.5.1.3). Catalysed by dihydrofolate reductase: EUB48_06920.
- Tetrahydrofolate <=> THF-L-glutamate. ATP + Tetrahydrofolate + L-Glutamate <=> ADP + Orthophosphate + THF-L-glutamate (R00942, EC 6.3.2.17). Catalysed by dihydrofolate synthase / folylpolyglutamate synthase: folC.
- Folate => Tetrahydrofolate. Tetrahydrofolate + 2 NADP+ <=> Folate + 2 NADPH + 2 H+ (R00940, EC 1.5.1.3). Catalysed by dihydrofolate reductase: EUB48_06920.
- Dihydrofolate <=> Folate. Dihydrofolate + NADP+ <=> Folate + NADPH + H+ (R02236, EC 1.5.1.3). Catalysed by dihydrofolate reductase: EUB48_06920.
- Tetrahydrobiopterin => 4a-Hydroxytetrahydrobiopterin. L-Phenylalanine + Tetrahydrobiopterin + Oxygen <=> L-Tyrosine + 4a-Hydroxytetrahydrobiopterin (R07211, EC 1.14.16.1). Catalysed by phenylalanine-4-hydroxylase: EUB48_01915.
- 4a-Hydroxytetrahydrobiopterin => Dihydrobiopterin. 4a-Hydroxytetrahydrobiopterin <=> Dihydrobiopterin + H2O (R04734, EC 4.2.1.96). Catalysed by 4a-hydroxytetrahydrobiopterin dehydratase: EUB48_06350.
- 7,8-Dihydrobiopterin => Tetrahydrobiopterin. Tetrahydrobiopterin + NADP+ <=> 7,8-Dihydrobiopterin + NADPH + H+ (R11765, EC 1.5.1.3). Catalysed by dihydrofolate reductase: EUB48_06920.
- Molybdoenzyme molybdenum cofactor => Guanylyl molybdenum cofactor. Molybdoenzyme molybdenum cofactor + GTP <=> Guanylyl molybdenum cofactor + Diphosphate (R11581, EC 2.7.7.77). Catalysed by molybdenum cofactor guanylyltransferase: mobA (EUB48_09625).
- Molybdoenzyme molybdenum cofactor => Cytidylyl molybdenum cofactor. Molybdoenzyme molybdenum cofactor + CTP <=> Cytidylyl molybdenum cofactor + Diphosphate (R11582, EC 2.7.7.76). Catalysed by molybdenum cofactor cytidylyltransferase: EUB48_14780.
- Chorismate => 4-Amino-4-deoxychorismate. Chorismate + L-Glutamine <=> 4-Amino-4-deoxychorismate + L-Glutamate (R01716, EC 2.6.1.85). Catalysed by para-aminobenzoate synthetase / 4-amino-4-deoxychorismate lyase: pabB (EUB48_12535), pabB (EUB48_15475).
- 4-Amino-4-deoxychorismate => 4-Aminobenzoate. 4-Amino-4-deoxychorismate <=> 4-Aminobenzoate + Pyruvate (R05553, EC 4.1.3.38). Catalysed by para-aminobenzoate synthetase / 4-amino-4-deoxychorismate lyase: pabB.
- THF-polyglutamate <=> THF-polyglutamate. ATP + THF-polyglutamate(n) + L-Glutamate <=> ADP + Orthophosphate + THF-polyglutamate(n+1) (R04241, EC 6.3.2.17). Catalysed by dihydrofolate synthase / folylpolyglutamate synthase: folC.

## Other genes on the map
- [EC:3.1.3.1]

Name of this pathway: Folate biosynthesis - Rhodoferax sediminis CHu59-6-5
KEGG pathway rhf00790
Class: Metabolism > Metabolism of cofactors and vitamins

## Modules complete in this genome
- Tetrahydrofolate biosynthesis, GTP => THF (M00126)
- Molybdenum cofactor biosynthesis, GTP => molybdenum cofactor (M00880)
